Pathway: Pyruvate metabolism - Nocardioides euryhalodurans
KEGG pathway noy00620
Organism: Nocardioides euryhalodurans (Prokaryotes > Bacteria > Actinomycetota > Nocardioides)
Derived from the reference map by orthology, which does not show that the pathway is active here.
Class: Metabolism > Carbohydrate metabolism

## Pyruvate oxidation, pyruvate => acetyl-CoA (module M00307, complete in this genome)
1) Pyruvate + Thiamin diphosphate => 2-(alpha-Hydroxyethyl)thiamine diphosphate. Pyruvate + Thiamin diphosphate <=> 2-(alpha-Hydroxyethyl)thiamine diphosphate + CO2 (R00014, EC 1.2.4.1). Catalysed by pyruvate dehydrogenase E1 component: aceE (EXE57_04320).
2) 2-(alpha-Hydroxyethyl)thiamine diphosphate + Enzyme N6-(lipoyl)lysine <=> [Dihydrolipoyllysine-residue acetyltransferase] S-acetyldihydrolipoyllysine + Thiamin diphosphate (R03270, EC 1.2.4.1). Catalysed by pyruvate dehydrogenase E1 component: aceE.
3) [Dihydrolipoyllysine-residue acetyltransferase] S-acetyldihydrolipoyllysine <=> Acetyl-CoA + Enzyme N6-(dihydrolipoyl)lysine. Acetyl-CoA + Enzyme N6-(dihydrolipoyl)lysine <=> CoA + [Dihydrolipoyllysine-residue acetyltransferase] S-acetyldihydrolipoyllysine (R02569, EC 2.3.1.12). Catalysed by pyruvate dehydrogenase E2 component (dihydrolipoyllysine-residue acetyltransferase): sucB (EXE57_03695), EXE57_13285.
- Alternative to steps 1-3: Pyruvate => Acetyl-CoA. Pyruvate + CoA + NAD+ <=> Acetyl-CoA + CO2 + NADH + H+ (R00209, EC 1.2.1.104). Catalysed by pyruvate dehydrogenase E1 component: aceE; dihydrolipoyl dehydrogenase: lpdA (EXE57_03690), lpdA (EXE57_06980); pyruvate dehydrogenase E2 component (dihydrolipoyllysine-residue acetyltransferase): sucB, EXE57_13285. Alternatively: 2 Reduced ferredoxin + Acetyl-CoA + CO2 + 2 H+ <=> 2 Oxidized ferredoxin + Pyruvate + CoA (R01196, EC 1.2.7.1, 1.2.7.11). Catalysed by pyruvate ferredoxin oxidoreductase alpha subunit: porA (EXE57_05535); pyruvate ferredoxin oxidoreductase beta subunit: EXE57_05540; pyruvate ferredoxin oxidoreductase gamma subunit: EXE57_05530; 2-oxoglutarate/2-oxoacid ferredoxin oxidoreductase subunit alpha: EXE57_09425; 2-oxoglutarate/2-oxoacid ferredoxin oxidoreductase subunit beta: EXE57_09430.
4) Enzyme N6-(dihydrolipoyl)lysine <=> Enzyme N6-(lipoyl)lysine. Enzyme N6-(dihydrolipoyl)lysine + NAD+ <=> Enzyme N6-(lipoyl)lysine + NADH + H+ (R07618, EC 1.8.1.4). Catalysed by dihydrolipoyl dehydrogenase: lpdA.

## Further reactions
- Pyruvate <=> Phosphoenolpyruvate. ATP + Pyruvate + Orthophosphate <=> AMP + Phosphoenolpyruvate + Diphosphate (R00206, EC 2.7.9.1). Catalysed by pyruvate, orthophosphate dikinase: EXE57_04910.
- Oxaloacetate <=> (S)-Malate. (S)-Malate + NAD+ <=> Oxaloacetate + NADH + H+ (R00342, EC 1.1.1.37). Catalysed by malate dehydrogenase: EXE57_07280.
- Phosphoenolpyruvate => Pyruvate. ATP + Pyruvate <=> ADP + Phosphoenolpyruvate (R00200, EC 2.7.1.40). Catalysed by pyruvate kinase: pyk (EXE57_00335).
- Acetyl phosphate => Acetate. Acetyl phosphate + H2O <=> Acetate + Orthophosphate (R00317, EC 3.6.1.7). Catalysed by acylphosphatase: EXE57_12225.
- Acetate <=> Acetyl adenylate. ATP + Acetate <=> Diphosphate + Acetyl adenylate (R00316, EC 6.2.1.1). Catalysed by acetyl-CoA synthetase: acs (EXE57_10310).
- Acetyl adenylate <=> Acetyl-CoA. Acetyl adenylate + CoA <=> AMP + Acetyl-CoA (R00236, EC 6.2.1.1). Catalysed by acetyl-CoA synthetase: acs.
- Acetyl-CoA => Acetoacetyl-CoA. 2 Acetyl-CoA <=> CoA + Acetoacetyl-CoA (R00238, EC 2.3.1.9). Catalysed by acetyl-CoA C-acetyltransferase: EXE57_01035, EXE57_04965, EXE57_12720, EXE57_17660.
- Acetyl-CoA => (S)-Malate. (S)-Malate + CoA <=> Acetyl-CoA + H2O + Glyoxylate (R00472, EC 2.3.3.9). Catalysed by malate synthase: aceB (EXE57_16540).
- (S)-Malate <=> Pyruvate. (S)-Malate + NAD+ <=> Pyruvate + CO2 + NADH + H+ (R00214, EC 1.1.1.38). Catalysed by malate dehydrogenase (oxaloacetate-decarboxylating): EXE57_05325, EXE57_11490.
- Pyruvate => Oxaloacetate. ATP + Pyruvate + HCO3- <=> ADP + Orthophosphate + Oxaloacetate (R00344, EC 6.4.1.1). Catalysed by pyruvate carboxylase: EXE57_06860.
- Acetyl-CoA => Malonyl-CoA. ATP + Acetyl-CoA + HCO3- <=> ADP + Orthophosphate + Malonyl-CoA (R00742, EC 6.4.1.2). Catalysed by acetyl-CoA/propionyl-CoA/long-chain acyl-CoA carboxylase, biotin carboxylase, biotin carboxyl carrier protein: EXE57_06830; acetyl-CoA/propionyl-CoA carboxylase carboxyl transferase subunit: EXE57_04355.
- Acetyl-CoA => alpha-Isopropylmalate. alpha-Isopropylmalate + CoA <=> Acetyl-CoA + 3-Methyl-2-oxobutanoic acid + H2O (R01213, EC 2.3.3.13). Catalysed by 2-isopropylmalate synthase: leuA (EXE57_04585), EXE57_18285.
- Phosphoenolpyruvate => Pyruvate. Nucleoside triphosphate + Pyruvate <=> NDP + Phosphoenolpyruvate (R02320, EC 2.7.1.40). Catalysed by pyruvate kinase: pyk.
- Oxaloacetate <=> Phosphoenolpyruvate. GTP + Oxaloacetate <=> GDP + Phosphoenolpyruvate + CO2 (R00431, EC 4.1.1.32). Catalysed by phosphoenolpyruvate carboxykinase (GTP): EXE57_10790, EXE57_11035.
- Oxaloacetate <=> Phosphoenolpyruvate. ITP + Oxaloacetate <=> IDP + Phosphoenolpyruvate + CO2 (R00726, EC 4.1.1.32). Catalysed by phosphoenolpyruvate carboxykinase (GTP): EXE57_10790, EXE57_11035.
- (S)-Malate <=> Fumarate. (S)-Malate <=> Fumarate + H2O (R01082, EC 4.2.1.2). Catalysed by fumarate hydratase, class I: EXE57_16140; fumarate hydratase, class II: EXE57_16095.
- (S)-Lactate => Pyruvate. (S)-Lactate + 2 Ferricytochrome c <=> Pyruvate + 2 Ferrocytochrome c + 2 H+ (R00196, EC 1.1.2.3). Catalysed by L-lactate dehydrogenase (cytochrome): EXE57_10800.
- Ethanol <=> Acetaldehyde. Ethanol + NADP+ <=> Acetaldehyde + NADPH + H+ (R00746, EC 1.1.1.2). Catalysed by alcohol dehydrogenase (NADP+): EXE57_13220.
- Acetaldehyde <=> Acetate. Acetaldehyde + NAD+ + H2O <=> Acetate + NADH + H+ (R00710, EC 1.2.1.3). Catalysed by aldehyde dehydrogenase (NAD+): EXE57_07055.
- Ethanol <=> Acetaldehyde. Ethanol + NAD+ <=> Acetaldehyde + NADH + H+ (R00754, EC 1.1.1.1). Catalysed by alcohol dehydrogenase, propanol-preferring: EXE57_02435, EXE57_05555, EXE57_12295, EXE57_17540.
- (R)-S-Lactoylglutathione => (R)-Lactate. (R)-S-Lactoylglutathione + H2O <=> Glutathione + (R)-Lactate (R01736, EC 3.1.2.6). Catalysed by hydroxyacylglutathione hydrolase: EXE57_03195.

## Compounds on the reference map, across all species
Pyruvate; Acetyl-CoA; Acetate; Oxaloacetate; Succinate; Formate; Thiamin diphosphate; Phosphoenolpyruvate; Malonyl-CoA; Acetaldehyde; Fumarate; (S)-Malate; (S)-Lactate; Acetyl phosphate; (R)-Lactate; Acetoacetyl-CoA; (S)-Lactaldehyde; Ethanol; Methylglyoxal; (R)-Lactaldehyde; (R)-2-Hydroxybutane-1,2,4-tricarboxylate; (R)-2-Ethylmalate; alpha-Isopropylmalate; Acetylenedicarboxylate; (R)-S-Lactoylglutathione; 2-Hydroxyethylenedicarboxylate; 2-(alpha-Hydroxyethyl)thiamine diphosphate; Acetyl adenylate; 2-Propylmalate; Enzyme N6-(lipoyl)lysine; Enzyme N6-(dihydrolipoyl)lysine; [Dihydrolipoyllysine-residue acetyltransferase] S-acetyldihydrolipoyllysine

## Modules complete in this genome
- Pyruvate oxidation, pyruvate => acetyl-CoA (M00307)

## Related pathways
- Glycolysis / Gluconeogenesis; Citrate cycle (TCA cycle); Fatty acid biosynthesis; Alanine, aspartate and glutamate metabolism; Glycine, serine and threonine metabolism; Valine, leucine and isoleucine biosynthesis; Lysine biosynthesis; Glyoxylate and dicarboxylate metabolism; Propanoate metabolism; Butanoate metabolism; Nicotinate and nicotinamide metabolism
